Anaplerotic Reactions in Asanoa ishikariensis DSM 44718
Subsystem of EMBL GEMs Asanoa ishikariensis DSM 44718, a genome-scale metabolic model of Asanoa ishikariensis DSM 44718. It holds 8 reactions and 11 genes.
The model file names no subsystems; reactions are grouped by the subsystem or pathway that their identifiers have in BiGG, VMH, KEGG or MetaCyc, so a group may be only a fragment of its pathway.

1. Isocitrate lyase, EC 4.1.3.1
   Isocitrate → Glyoxylate + Succinate  (cytosol)
   Genes: WP_090799801.1

2. Malate synthase, EC 2.3.3.9
   Acetyl-CoA + Glyoxylate + H2O → CoA + H+ + L-Malate  (cytosol)
   Genes: WP_090799803.1 or WP_090800331.1

3. Malic enzyme (NAD), EC 1.1.1.39
   L-Malate + NAD+ → CO2 + NADH + Pyruvate  (cytosol)
   Genes: WP_090792899.1

4. Malic enzyme (NADP), EC 1.1.1.40
   L-Malate + NADP+ → CO2 + NADPH + Pyruvate  (cytosol)
   Genes: WP_090792899.1 or WP_090794691.1

5. Inorganic diphosphatase, EC 3.6.1.1
   H2O + Diphosphate → H+ + 2 Phosphate  (cytosol)
   Genes: WP_090788229.1 or WP_090788249.1 or WP_090800264.1 or WP_090804698.1

6. Inorganic triphosphatase, EC 3.6.1.25
   H2O + Inorganic triphosphate → H+ + Phosphate + Diphosphate  (cytosol)
   Genes: WP_090788249.1 or WP_090800264.1

7. Phosphoenolpyruvate carboxylase, EC 4.1.1.31
   CO2 + H2O + Phosphoenolpyruvate → H+ + Oxaloacetate + Phosphate  (cytosol)
   Genes: WP_090788218.1

8. Phosphoenolpyruvate carboxykinase, EC 4.1.1.49
   ATP + Oxaloacetate → ADP + CO2 + Phosphoenolpyruvate  (cytosol)
   Genes: WP_090792314.1

Genes: WP_090799801.1, WP_090799803.1, WP_090800331.1, WP_090792899.1, WP_090794691.1, WP_090788229.1, WP_090788249.1, WP_090800264.1, WP_090804698.1, WP_090788218.1, WP_090792314.1